Pathway: Glycine, serine and threonine metabolism - Ruminococcaceae bacterium CPB6
KEGG pathway rbp00260
Organism: Ruminococcaceae bacterium CPB6 (Prokaryotes > Bacteria > Clostridia > unclassified Oscillospiraceae)
Derived from the reference map by orthology, which does not show that the pathway is active here.
Class: Metabolism > Amino acid metabolism

## Threonine biosynthesis, aspartate => homoserine => threonine (module M00018, complete in this genome)
(1) L-Aspartate => 4-Phospho-L-aspartate. ATP + L-Aspartate <=> ADP + 4-Phospho-L-aspartate (R00480, EC 2.7.2.4). Catalysed by aspartate kinase: B6259_04305.
(2) 4-Phospho-L-aspartate => L-Aspartate 4-semialdehyde. L-Aspartate 4-semialdehyde + Orthophosphate + NADP+ <=> 4-Phospho-L-aspartate + NADPH + H+ (R02291, EC 1.2.1.11). Catalysed by aspartate-semialdehyde dehydrogenase: B6259_05220.
(3) L-Aspartate 4-semialdehyde <=> L-Homoserine. L-Homoserine + NAD+ <=> L-Aspartate 4-semialdehyde + NADH + H+ (R01773, EC 1.1.1.3). Catalysed by homoserine dehydrogenase: B6259_04295. Alternatively: L-Homoserine + NADP+ <=> L-Aspartate 4-semialdehyde + NADPH + H+ (R01775, EC 1.1.1.3). Catalysed by homoserine dehydrogenase: B6259_04295.
(4) L-Homoserine => O-Phospho-L-homoserine. ATP + L-Homoserine <=> ADP + O-Phospho-L-homoserine (R01771, EC 2.7.1.39). Catalysed by homoserine kinase: B6259_04300.
(5) O-Phospho-L-homoserine => L-Threonine. O-Phospho-L-homoserine + H2O <=> L-Threonine + Orthophosphate (R01466, EC 4.2.3.1). Catalysed by threonine synthase: B6259_05070.

## Serine biosynthesis, glycerate-3P => serine (module M00020, partly present)
(1) 3-Phospho-D-glycerate <=> 3-Phosphonooxypyruvate. 3-Phospho-D-glycerate + NAD+ <=> 3-Phosphonooxypyruvate + NADH + H+ (R01513, EC 1.1.1.95). Catalysed by D-3-phosphoglycerate dehydrogenase / 2-oxoglutarate reductase: B6259_02175.
(2) 3-Phosphonooxypyruvate <=> O-Phospho-L-serine. O-Phospho-L-serine + 2-Oxoglutarate <=> 3-Phosphonooxypyruvate + L-Glutamate (R04173, EC 2.6.1.52). Catalysed by phosphoserine aminotransferase: B6259_02170.
(3) O-Phospho-L-serine => L-Serine. Reaction R00582. No gene is listed for this step.

## Further reactions
* Glycine <=> L-Serine. 5,10-Methylenetetrahydrofolate + Glycine + H2O <=> Tetrahydrofolate + L-Serine (R00945, EC 2.1.2.1). Catalysed by glycine hydroxymethyltransferase: glyA (B6259_04210).
* L-Serine => Pyruvate. L-Serine <=> Pyruvate + Ammonia (R00220, EC 4.3.1.17, 4.3.1.19). Catalysed by L-serine dehydratase: B6259_05300, B6259_05305; threonine dehydratase: B6259_01635.
* L-Threonine => 2-Oxobutanoate. L-Threonine <=> 2-Oxobutanoate + Ammonia (R00996, EC 4.3.1.19). Catalysed by threonine dehydratase: B6259_01635.
* L-Serine => L-Tryptophan. L-Serine + Indoleglycerol phosphate <=> L-Tryptophan + D-Glyceraldehyde 3-phosphate + H2O (R02722, EC 4.2.1.20). Catalysed by tryptophan synthase alpha chain: B6259_01155, B6259_09930; tryptophan synthase beta chain: B6259_01150, B6259_09935.
* 2-Phospho-D-glycerate <=> 3-Phospho-D-glycerate (R01518, EC 5.4.2.12). Catalysed by 2,3-bisphosphoglycerate-independent phosphoglycerate mutase: B6259_09115.

## Modules complete in this genome
* Threonine biosynthesis, aspartate => homoserine => threonine (M00018)
